Organism: Aspergillus glaucus CBS 516.65. Proteins placed by automatic annotation (unreviewed entries).

Sub-pathway: sulfite from sulfate
Step 1 of 3: sulfate adenylyltransferase (EC 2.7.7.4); adenylyl-sulfate kinase (EC 2.7.1.25). Genes: MET3 (ASPGLDRAFT_47064, A0A1L9VK03)
  sulfate + ATP + H(+) = adenosine 5'-phosphosulfate + diphosphate [RHEA:18133]
  adenosine 5'-phosphosulfate + ATP = 3'-phosphoadenylyl sulfate + ADP + H(+) [RHEA:24152]
Step 2 of 3: adenylyl-sulfate kinase (EC 2.7.1.25). Genes: ASPGLDRAFT_173079 (A0A1L9VI37)
  adenosine 5'-phosphosulfate + ATP = 3'-phosphoadenylyl sulfate + ADP + H(+) [RHEA:24152]

Pathway: hydrogen sulfide biosynthesis (sulfur metabolism) in Aspergillus glaucus CBS 516.65.
